L-valine biosynthesis in Pseudoselenomonas caprae

Class: Amino-acid biosynthesis. Proteins placed by automatic annotation (unreviewed entries).

Sub-pathway: L-valine from pyruvate
Step 1 of 4: acetolactate synthase (EC 2.2.1.6). Genes: ilvB (FZ041_11895, A0A5D6WFG1), ilvN (FZ041_11870, A0A5D6WGX3), ilvN (FZ041_01020, A0A5D6WV27), ilvB (FZ041_01015, A0A5D6WXY3)
  2 pyruvate + H(+) = (2S)-2-acetolactate + CO2 [RHEA:25249]
Step 2 of 4: ketol-acid reductoisomerase (NADP(+)) (EC 1.1.1.86); ketol-acid reductoisomerase [NAD(P)(+)] (EC 1.1.1.383). Genes: ilvC (FZ041_11875, A0A5D6WHQ7)
  (2R)-2,3-dihydroxy-3-methylbutanoate + NADP(+) = (2S)-2-acetolactate + NADPH + H(+) [RHEA:22068]
  (2R,3R)-2,3-dihydroxy-3-methylpentanoate + NADP(+) = (S)-2-ethyl-2-hydroxy-3-oxobutanoate + NADPH + H(+) [RHEA:13493]
Step 3 of 4: dihydroxy-acid dehydratase (EC 4.2.1.9). Genes: ilvD (FZ041_04655, A0A5D6WTB3)
  (2R,3R)-2,3-dihydroxy-3-methylpentanoate = (S)-3-methyl-2-oxopentanoate + H2O [RHEA:27694]
  (2R)-2,3-dihydroxy-3-methylbutanoate = 3-methyl-2-oxobutanoate + H2O [RHEA:24809]
Step 4 of 4: branched-chain-amino-acid transaminase (EC 2.6.1.42). Genes: FZ041_11435 (A0A5D6WH84)
  L-leucine + 2-oxoglutarate = 4-methyl-2-oxopentanoate + L-glutamate [RHEA:18321]
  L-valine + 2-oxoglutarate = 3-methyl-2-oxobutanoate + L-glutamate [RHEA:24813]
  L-isoleucine + 2-oxoglutarate = (S)-3-methyl-2-oxopentanoate + L-glutamate [RHEA:24801]
Step 4 of 4: branched-chain-amino-acid transaminase (EC 2.6.1.42). Genes: ilvE (FZ041_06130, A0A5D6WPT4)
  L-isoleucine + 2-oxoglutarate = (S)-3-methyl-2-oxopentanoate + L-glutamate [RHEA:24801]
  L-leucine + 2-oxoglutarate = 4-methyl-2-oxopentanoate + L-glutamate [RHEA:18321]
  L-valine + 2-oxoglutarate = 3-methyl-2-oxobutanoate + L-glutamate [RHEA:24813]
